Organism: Spirodela polyrhiza
Source: MapMan bin assignment (MapMan store resource 545)

Genes assigned to this bin (2):
- spipo21g0037800
- spipo21g0037900

MapMan bin: RNA processing > RNA modification > tRNA maturation > tRNA methylation > tRNA guanine-methyltransferase (TRM3)
Identifier: 16.2.4.12.8
Parent bin: RNA processing > RNA modification > tRNA maturation > tRNA methylation
